One subsystem of Gut microbiome atlas model msp_0423, a genome-scale metabolic model of unclassified Oscillibacter (metagenomic species pangenome msp_0423): 3 reactions.
The model file names no subsystems; reactions are grouped by the subsystem or pathway that their identifiers have in BiGG, VMH, KEGG or MetaCyc, so a group may be only a fragment of its pathway.

- Phosphate + Acetyl-CoA + H+ <-> CoA + Acetylphosphate in the cytosol. Acetyl-CoA:orthophosphate acetyltransferase (EC 2.3.1.8), no gene assigned.
- ADP + Acetylphosphate -> ATP + Acetate + H+ in the cytosol. ATP:acetate phosphotransferase (EC 2.7.2.1, 2.7.2.15), no gene assigned.
- H2O + NAD + 3-Sulfinoalanine -> NADH + H+ + L-Cysteate in the cytosol. rxn01758, no gene assigned.

Subsystem: Taurine and hypotaurine metabolism